# Quorum sensing - Cytobacillus kochii
KEGG pathway bko02024
Organism: Cytobacillus kochii (Prokaryotes > Bacteria > Bacilli > Cytobacillus)
Projected from a reference pathway through KEGG orthologs, so not all of it need apply to this organism.
Class: Cellular Processes > Cellular community - prokaryotes

Quorum sensing (QS) is a regulatory system that allows bacteria to share information about cell density and adjust gene expression accordingly. All QS bacteria produce and release chemical signal molecules called autoinducers (AIs) that increase in concentration as a function of cell density. The most commonly studied AIs belong to one of the following three categories: acylated homoserine lactones, also referred to as AI-1, used by Gram-negative bacteria; peptide signals, used by Gram-positive bacteria; and AI-2, used by both Gram-negative and Gram-positive bacteria. QS can be divided into at least 4 steps: production of AIs by the bacterial cell; release of AIs, either actively or passively, into the surrounding environment; recognition of AIs by specific receptors; and leading to changes in gene regulation once they exceed a threshold concentration. The processes controlled by QS include virulence, competence, conjugation, antibiotic production, motility, sporulation, and biofilm formation.

## Interactions and regulation (reference wiring, genes placed by orthology)
CKF48_15605 [luxS] is linked to R-THMF (relation type not given).
CKF48_12140 [spo0F] activates spo0A by phosphorylation.
CKF48_17035 [spo0B] activates spo0A by phosphorylation.

## Genes
CKF48_15605: S-ribosylhomocysteine lyase [K07173; EC 4.4.1.21]
CKF48_00170: RNA chaperone Hfq [K03666]
CKF48_20145: anthranilate synthase component I [K01657; EC 4.1.3.27]
CKF48_20150: aminodeoxychorismate/anthranilate synthase component II [K01658; EC 4.1.3.27]
CKF48_11770: ABC transporter substrate-binding protein [K02055]
CKF48_11785: ABC transporter permease [K02053]
CKF48_11780: ABC transporter permease [K02054]
CKF48_11775: Fe3+/spermidine/putrescine ABC transporter ATP-binding protein [K02052]
CKF48_03380: branched-chain amino acid ABC transporter substrate-binding protein [K01999]
CKF48_03610: hypothetical protein [K01999]
CKF48_14665: ethanolamine utilization protein EutJ [K01999]
CKF48_22610: ethanolamine utilization protein EutJ [K01999]
CKF48_03375: branched-chain amino acid ABC transporter permease [K01997]
CKF48_03605: branched-chain amino acid ABC transporter permease [K01997]
CKF48_14670: branched-chain amino acid ABC transporter permease [K01997]
CKF48_22630: branched-chain amino acid ABC transporter permease [K01997]
CKF48_03370: branched-chain amino acid ABC transporter permease [K01998]
CKF48_03600: hypothetical protein [K01998]
CKF48_14675: branched-chain amino acid ABC transporter permease [K01998]
CKF48_22625: branched-chain amino acid ABC transporter permease [K01998]
CKF48_03365: ABC transporter ATP-binding protein [K01995]
CKF48_03595: ABC transporter ATP-binding protein [K01995]
livG (CKF48_14680): high-affinity branched-chain amino acid ABC transporter ATP-binding protein LivG [K01995]
livG (CKF48_22620): high-affinity branched-chain amino acid ABC transporter ATP-binding protein LivG [K01995]
CKF48_03360: ABC transporter ATP-binding protein [K01996]
CKF48_03590: ABC transporter ATP-binding protein [K01996]
CKF48_14685: ABC transporter ATP-binding protein [K01996]
livF (CKF48_22615): branched-chain amino acid ABC transporter ATP-binding protein [K01996]
CKF48_02575: long-chain fatty acid--CoA ligase [K01897; EC 6.2.1.3]
CKF48_11910: hypothetical protein [K01897; EC 6.2.1.3]
CKF48_16660: long-chain fatty acid--CoA ligase [K01897; EC 6.2.1.3]
CKF48_20085: long-chain fatty acid--CoA ligase [K01897; EC 6.2.1.3]
CKF48_08225: GTP cyclohydrolase [K01497; EC 3.5.4.25]
ribD (CKF48_08220): riboflavin biosynthesis protein RibD [K11752; EC 3.5.4.26, 1.1.1.193]
CKF48_13085: hypothetical protein [K09936]
CKF48_13090: hypothetical protein [K09936]
CKF48_02105: ABC transporter substrate-binding protein [K15580]
CKF48_02100: peptide ABC transporter permease [K15581]
CKF48_02095: diguanylate cyclase [K15582]
CKF48_02090: peptide ABC transporter ATP-binding protein [K15583]
CKF48_02085: peptide ABC transporter ATP-binding protein [K10823]
CKF48_02130: peptide ABC transporter substrate-binding protein [K02035]
CKF48_03240: ABC transporter substrate-binding protein [K02035]
CKF48_05575: hypothetical protein [K02035]
CKF48_06170: peptide ABC transporter substrate-binding protein [K02035]
CKF48_06555: glutathione ABC transporter substrate-binding protein [K02035]
CKF48_06605: glutathione ABC transporter substrate-binding protein [K02035]
CKF48_11720: glutathione ABC transporter substrate-binding protein [K02035]
CKF48_12750: ABC transporter substrate-binding protein [K02035]
CKF48_12905: hypothetical protein [K02035]
CKF48_02125: peptide ABC transporter permease [K02033]
CKF48_03235: peptide ABC transporter permease [K02033]
CKF48_05570: glutathione ABC transporter permease GsiC [K02033]
CKF48_06060: peptide ABC transporter permease [K02033]
CKF48_06165: ABC transporter permease [K02033]
CKF48_06595: peptide ABC transporter permease [K02033]
CKF48_11710: peptide ABC transporter permease [K02033]
CKF48_12755: peptide ABC transporter [K02033]
CKF48_12895: peptide ABC transporter permease [K02033]
CKF48_02120: peptide ABC transporter permease [K02034]
CKF48_03230: peptide ABC transporter permease [K02034]
CKF48_05565: hypothetical protein [K02034]
CKF48_06055: ABC transporter [K02031, K02034]
CKF48_06160: peptide ABC transporter permease [K02034]
CKF48_11715: diguanylate cyclase [K02034]
CKF48_12760: peptide ABC transporter permease [K02034]
CKF48_12900: peptide ABC transporter permease [K02034]
CKF48_19150: hypothetical protein [K02034]
CKF48_02140: peptide ABC transporter ATP-binding protein [K02031]
CKF48_03250: peptide ABC transporter ATP-binding protein [K02031]
CKF48_06155: peptide ABC transporter ATP-binding protein [K02031]
CKF48_06590: peptide ABC transporter ATP-binding protein [K02031]
CKF48_11725: peptide ABC transporter ATP-binding protein [K02031]
CKF48_12765: peptide ABC transporter ATP-binding protein [K02031]
CKF48_12890: ABC transporter ATP-binding protein [K02031, K02032]
CKF48_02135: peptide ABC transporter substrate-binding protein [K02032]
CKF48_03245: dipeptide/oligopeptide/nickel ABC transporter ATP-binding protein [K02032]
CKF48_06050: dipeptide/oligopeptide/nickel ABC transporter ATP-binding protein [K02032]
CKF48_08150: oligopeptide ABC transporter ATP-binding protein OppF [K02032]
CKF48_11730: peptide ABC transporter substrate-binding protein [K02032]
CKF48_12770: peptide ABC transporter ATP-binding protein [K02032]
CKF48_10850: OxaA precursor [K03217]
CKF48_15305: OxaA precursor [K03217]
CKF48_02400: transcriptional regulator [K02250]
CKF48_17195: protein translocase subunit SecDF [K12257]
CKF48_10210: preprotein translocase subunit SecE [K03073]
CKF48_14005: preprotein translocase subunit SecG [K03075]
CKF48_10025: preprotein translocase subunit SecY [K03076]
yajC (CKF48_17170): preprotein translocase subunit YajC [K03210]
CKF48_13660: preprotein translocase subunit SecA [K03070; EC 7.4.2.8]
CKF48_00750: signal recognition particle-docking protein FtsY [K03110]
CKF48_00740: signal recognition particle protein [K03106; EC 3.6.5.4]
CKF48_12140: two-component system response regulator [K02490]
CKF48_17035: sporulation protein [K06375; EC 2.7.-.-]
spo0A (CKF48_18195): sporulation transcription factor Spo0A [K07699]
CKF48_06770: peptidase M4 family protein [K08777; EC 3.4.24.-]
CKF48_20840: peptidase M4 family protein [K08777; EC 3.4.24.-]
CKF48_06785: hypothetical protein [K20480]
CKF48_13950: hypothetical protein [K20480]

## Compounds on the reference map, across all species
Oxygen; Orthophosphate; Sulfate; Succinate semialdehyde; 4-Aminobutanoate; L-Noradrenaline; L-Adrenaline; L-Fucose; N-Butyryl-L-homoserine lactone; N-(3-Oxooctanoyl)homoserine lactone; N-Heptanoylhomoserine lactone; N-(3-Hydroxy-7-cis-tetradecenoyl)homoserine lactone; 2-Heptyl-3-hydroxy-quinolone; AI-2; 3',5'-Cyclic diGMP; CAI-1; N-Acyl-L-homoserine lactone; cis-11-Methyl-2-dodecenoic acid; 2-Heptyl-4(1H)-quinolone; N-(4-Coumaroyl)-L-homoserine lactone; (4S)-4-Hydroxy-5-phosphooxypentane-2,3-dione; N-(3-Hydroxybutanoyl)-L-homoserine lactone; N-Hexanoyl-L-homoserine lactone; N-(3-Oxohexanoyl)-L-homoserine lactone; N-Octanoyl-L-homoserine lactone; N-3-Hydroxyoctanoyl-L-homoserine lactone; N-3-Oxo-dodecanoyl-L-homoserine lactone; cis-2-Dodecenoic acid; AIP-1; CSP; CSP; Blp; SHP2; SHP3; cCF10; iCF10; cAD1; iAD1; ComX pheromone; PhrA pentapeptide; PhrC pentapeptide; PhrE pentapeptide; PhrF pentapeptide; PhrG pentapeptide; PhrH pentapeptide; PhrK pentapeptide; NprX peptide; PapR peptide; AIP-2; AIP-3; AIP-4; AgrD peptide; AgrD1 peptide; GBAP; R-THMF

## Related pathways
Flagellar assembly
